A KEGG organism pathway
Organism: Betta splendens (Siamese fighting fish) (Eukaryotes > Animals > Fishes > other Teleostei)
Derived from the reference map by orthology, which does not show that the pathway is active here.

Interactions and regulation (reference wiring, genes placed by orthology):
- Key: -> activation, -| inhibition, => induced expression, =| repressed expression, --- binding, -+- dissociation, ..> indirect effect, -/- lost interaction, ... state change.
- tnfrsf1a/si:ch211-112c15.8 -> fadd
- fadd -> casp8/casp10/114844038 [CASP8]
- casp8/casp10/114844038 [CASP8] -> casp7/114866430 [CASP7]/114866431 [CASP7]
- bcl2l11/pmaip1 -| bcl2b group (bcl2b, bcl2l1, 114853980 [BCL2], 114855762 [BCL2L1])
- bcl2b group -| zgc:153993/114860604 [BAX]
- diabloa/114868597 [DIABLO] -| birc2 group (birc2, xiap, birc5a, birc5b)
- birc2 group -| casp9; casp7/114866430 [CASP7]/114866431 [CASP7]; casp3a/casp3b
- casp9 -> casp7/114866430 [CASP7]/114866431 [CASP7]; casp3a/casp3b
- 114848171 [HTRA2] -| birc2 group
- septin4b/114869668 [SEPT4] -| birc2 group
- 114870705 [CYC] -> apaf1
- apaf1 -> casp9
- mapk8a group (mapk8a, mapk8b, mapk9, mapk10) -> apaf1 (indirect effect)
- birc7 -| casp7/114866430 [CASP7]/114866431 [CASP7]
- nradd/ngfra/114846074 [NGFR] -> fadd

Genes:
- apaf1 (114862601): apoptotic protease-activating factor [K02084]
- zgc:153993 (114852574): apoptosis regulator BAX [K02159]
- 114860604: apoptosis regulator BAX-like isoform X2 [K02159]
- bcl2b (114844269): apoptosis regulator Bcl-2 [K02161]
- 114853980: apoptosis regulator Bcl-2 [K02161]
- casp3a (114858837): caspase-3a [K02187; EC 3.4.22.56]
- casp3b (114864529): caspase-3b isoform X1 [K02187; EC 3.4.22.56]
- fadd (114852435): protein FADD [K02373]
- bokb (114844744): Bcl-2-related ovarian killer protein [K02561]
- boka (114854594): Bcl-2-related ovarian killer protein [K02561]
- nradd (114843540): tumor necrosis factor receptor superfamily member 16 [K02583]
- 114846074: tumor necrosis factor receptor superfamily member 16 [K02583]
- ngfra (114860671): tumor necrosis factor receptor superfamily member 16 [K02583]
- tnfrsf1a (114842944): tumor necrosis factor receptor superfamily member 1A isoform X1 [K03158]
- si:ch211-112c15.8 (114858902): tumor necrosis factor receptor superfamily member 1A [K03158]
- casp7 (114846324): caspase-7 isoform X1 [K04397; EC 3.4.22.60]
- 114866430: caspase-3-like isoform X1 [K04397; EC 3.4.22.60]
- 114866431: caspase-3-like isoform X1 [K04397; EC 3.4.22.60]
- casp8 (114844036): caspase-8 [K04398; EC 3.4.22.61]
- 114844038: caspase-3-like [K04398; EC 3.4.22.61]
- casp10 (114847689): caspase-8 [K04398; EC 3.4.22.61]
- casp9 (114859219): caspase-9 [K04399; EC 3.4.22.62]
- mapk8a (114841906): mitogen-activated protein kinase 8 isoform X1 [K04440; EC 2.7.11.24]
- mapk8b (114845408): mitogen-activated protein kinase 8 isoform X1 [K04440; EC 2.7.11.24]
- mapk9 (114864012): mitogen-activated protein kinase 9 isoform X1 [K04440; EC 2.7.11.24]
- mapk10 (114867198): mitogen-activated protein kinase 10 isoform X1 [K04440; EC 2.7.11.24]
- 114855762: bcl-2-like protein 1 [K04570]
- bcl2l1 (114858201): bcl-2-like protein 1 isoform X1 [K04570]
- xiap (114863939): E3 ubiquitin-protein ligase XIAP isoform X1 [K04725; EC 2.3.2.27]
- becn1 (114845373): beclin [K08334]
- 114848171: serine protease HTRA2, mitochondrial-like [K08669; EC 3.4.21.108]
- birc5a (114846480): baculoviral IAP repeat-containing protein 5a [K08731]
- birc5b (114859194): baculoviral IAP repeat-containing protein 5b [K08731]
- 114870705: cytochrome c iso-1/iso-2 [K08738]
- pmaip1 (121202651): phorbol-12-myristate-13-acetate-induced protein 1 [K10131]
- diabloa (114868526): diablo [K10522]
- 114868597: diablo [K10522]
- birc6 (114842060): baculoviral IAP repeat-containing protein 6 isoform X1 [K10586; EC 2.3.2.23]
- birc2 (114869611): baculoviral IAP repeat-containing protein 2 [K16060]
- birc7 (114858414): baculoviral IAP repeat-containing protein 7/8 [K16061]
- bcl2l11 (114842030): Bcl-2-like protein 11 [K16341]
- septin4b (114867501): septin 4b [K16943]
- 114869668: septin-5-like isoform X1 [K16943]

Name of this pathway: Apoptosis - multiple species - Betta splendens (Siamese fighting fish)
KEGG pathway bspl04215
Class: Cellular Processes > Cell growth and death
